Organism: Camellia sinensis
Source: TeaCyc enzyme list, placed on PMN pathways by enzyme name (computationally predicted pathway/genome database)

Reaction steps:
1. L-tyrosine + H+ => tyramine + CO2 (EC 4.1.1.28, 4.1.1.25)
   enzyme: tyrosine decarboxylase, encoded by CSS0041725, CSS0024717, CSS0030223, CSS0011637, CSS0047996, CSS0049040, CSS0049955
2. tyramine + dioxygen + H2O => (4-hydroxyphenyl)acetaldehyde + ammonium + hydrogen peroxide (EC 1.4.3.4)
   no enzyme is linked to this step in the database
3. H+ + (4-hydroxyphenyl)acetaldehyde + NADH => 4-tyrosol + NAD+ (EC 1.1.1.1)
   no enzyme is linked to this step in the database
4. 4-tyrosol + UDP-α-D-glucose => salidroside + UDP + H+
   enzyme: tyrosol UDP-glucosyltransferase, encoded by CSS0001898, CSS0012355, CSS0039619

Genes (10): CSS0041725, CSS0024717, CSS0030223, CSS0011637, CSS0047996, CSS0049040, CSS0049955, CSS0001898, CSS0012355, CSS0039619

The pathway described above is: salidroside biosynthesis

Identifier: PWY-6802
Pathway class: Secondary Metabolite Biosynthesis
Evidence in the reference record: computational

Summary (from the reference record of this pathway):
salidroside is an important pharmaceutical compound isolated from Rhodiola species. These species are mainly found in alpine regions of Asia and Scandinavia. salidroside is an adaptogen with medicinal properties such as anti-fatigue, anti-senescence and anti-radiation effects. Natural habitats are limiting for its continuous supply and the cultivation of this plant requires 4-5 years, therefore, alternate ways to produce salidroside have been explored using in vitro studies. salidroside is a phenylethanoid glycoside and is derived from phenylalanine or L-tyrosine. Over expression of PAL gene did not increase salidroside production as shown in this study [PMID 18426479]. salidroside production, using Rhodiola sachalinensis hairy roots induced by Agrobacterium rhizogenes gave promising yields. The optimal concentration of the precursors; tyrosol, phenylalanine and L-tyrosine along with elicitor concentration was established in this study [PMID 17329834]. salidroside is mainly found in the roots. The glycosylation of tyrosol is the final step of the biosynthesis of salidroside, the glycosyltransferases responsible for salidroside biosynthesis have been isolated [PMID 21497865] and [PMID 17333022]. The biosynthesis of tyrosol was worked out latter; its precursor was thought to be tyramine, which is synthesized from L-tyrosine. The isolation and over expression of a tyrosine decarboxylase resulted in the increase in tyrosol and salidroside production, indicating its role in the biosynthesis of salidroside [PMID 21538102]. Further, in this study [PMID 15227984] it has been shown that red light promotes salidroside production but decreases the plant biomass.
